Fatty Acid Metabolism in Bellilinea caldifistulae GOMI 1
Subsystem of EMBL GEMs Bellilinea caldifistulae GOMI 1, a genome-scale metabolic model of Bellilinea caldifistulae GOMI 1. It holds 4 reactions.
The model file names no subsystems; reactions are grouped by the subsystem or pathway that their identifiers have in BiGG, VMH, KEGG or MetaCyc, so a group may be only a fragment of its pathway.

1. FAO10
   ATP + 9 Coenzyme A + 7 Flavin adenine dinucleotide oxidized + 8 H2O + 8 Nicotinamide adenine dinucleotide + Octadecenoate (n-C18:1) → 9 Acetyl-CoA + AMP + 7 Flavin adenine dinucleotide reduced + 8 H+ + 8 Nicotinamide adenine dinucleotide - reduced + Diphosphate  (cytosol)

2. Fatty acid synthase  n C140, EC 2.3.1.85
   Dodecanoate (n-C12:0) + 3 H+ + Malonyl-CoA + 2 Nicotinamide adenine dinucleotide phosphate - reduced → CO2 + Coenzyme A + H2O + 2 Nicotinamide adenine dinucleotide phosphate + Tetradecanoate (n-C14:0)  (cytosol)

3. Fatty acid oxidation (tetradecanoate)
   ATP + 7 Coenzyme A + 6 Flavin adenine dinucleotide oxidized + 6 H2O + 6 Nicotinamide adenine dinucleotide + Tetradecanoate (n-C14:0) → 7 Acetyl-CoA + AMP + 6 Flavin adenine dinucleotide reduced + 6 H+ + 6 Nicotinamide adenine dinucleotide - reduced + Diphosphate  (cytosol)

4. PLIPA1E180, EC 3.1.1.32
   H2O + Phosphatidylethanolamine (dioctadecanoyl, n-C18:0) → 2-Acyl-sn-glycero-3-phosphoethanolamine (n-C18:0) + H+ + Octadecanoate (n-C18:0)  (cytosol)